Photosynthesis > photophosphorylation > photosystem II > LHC-related protein groups > two-helix LHC-related protein group
Arabidopsis thaliana, MapMan bin assignment (Mercator4 X4, Ensembl Plants 39)

Identifier: 1.1.1.6.2
Parent bin: Photosynthesis > photophosphorylation > photosystem II > LHC-related protein groups
Child terms with annotated genes: Photosynthesis > photophosphorylation > photosystem II > LHC-related protein groups > two-helix LHC-related protein group > SEP1 protein (1); Photosynthesis > photophosphorylation > photosystem II > LHC-related protein groups > two-helix LHC-related protein group > SEP2 protein (1); Photosynthesis > photophosphorylation > photosystem II > LHC-related protein groups > two-helix LHC-related protein group > SEP3 protein (2); Photosynthesis > photophosphorylation > photosystem II > LHC-related protein groups > two-helix LHC-related protein group > SEP4 protein (1); Photosynthesis > photophosphorylation > photosystem II > LHC-related protein groups > two-helix LHC-related protein group > SEP5 protein (1)

Photosynthesis > photophosphorylation > photosystem II > LHC-related protein groups > two-helix LHC-related protein group > SEP1 protein (1):
SEP1

Photosynthesis > photophosphorylation > photosystem II > LHC-related protein groups > two-helix LHC-related protein group > SEP2 protein (1):
- SEP2

Photosynthesis > photophosphorylation > photosystem II > LHC-related protein groups > two-helix LHC-related protein group > SEP3 protein (2):
- LIL3:1 (Chlorophyll A-B binding family protein)
- LIL3:2 (Chlorophyll A-B binding family protein)

Photosynthesis > photophosphorylation > photosystem II > LHC-related protein groups > two-helix LHC-related protein group > SEP4 protein (1):
- AT3G12345 (FKBP-type peptidyl-prolyl cis-trans isomerase)

Photosynthesis > photophosphorylation > photosystem II > LHC-related protein groups > two-helix LHC-related protein group > SEP5 protein (1):
- AT4G28025 (uncharacterized protein)
